EMBL GEMs Bradyrhizobium icense LMTR 13: Lysine biosynthesis
Organism: Bradyrhizobium icense LMTR 13
3 reactions and 2 genes.
The model file names no subsystems; reactions are grouped by the subsystem or pathway that their identifiers have in BiGG, VMH, KEGG or MetaCyc, so a group may be only a fragment of its pathway.

1. L-2,3,4,5-tetrahydrodipicolinate N2-acetyltransferase, EC 2.3.1.89
   Acetyl-CoA + H2O + 2,3,4,5-Tetrahydrodipicolinate → CoA + N-Acetyl-L-2-amino-6-oxopimelate  (cytosol)
   Genes: WP_065728302.1

2. E N-acetyl-L,L-diaminopimelate aminotransferase, EC 2.6.1.-
   L-Glutamate + N-Acetyl-L-2-amino-6-oxopimelate ⇌ 2-Oxoglutarate + N6-Acetyl-LL-2,6-diaminoheptanedioate  (cytosol)
   Genes: WP_065731922.1

3. N-acetyl-L,L-diaminopimelate deacetylase, EC 3.5.1.47
   H2O + N6-Acetyl-LL-2,6-diaminoheptanedioate ⇌ LL-2,6-Diaminoheptanedioate + Acetate  (cytosol)

Genes: WP_065731922.1, WP_065728302.1